# RNA processing > pre-mRNA splicing > U2-type-intron-specific major spliceosome > U1 small nuclear ribonucleoprotein particle (snRNP) > accessory protein activities > pre-mRNA-processing protein (PRP39)

Organism: Saccharum spontaneum
Source: MapMan bin assignment (PLAZA 5.0)

Genes assigned to this bin (4):
Sspon.06G0007300-3C, Sspon.01G0035810-1B, Sspon.01G0035810-3P, Sspon.01G0035810-1P

Identifier: 16.2.1.1.5.3
Parent bin: RNA processing > pre-mRNA splicing > U2-type-intron-specific major spliceosome > U1 small nuclear ribonucleoprotein particle (snRNP) > accessory protein activities
